Streptomycin biosynthesis in Cyanobacterium stanieri (strain ATCC 29140 / PCC 7202)
Subsystem of Path2Models BMID000000142071, a genome-scale metabolic model of Cyanobacterium stanieri (strain ATCC 29140 / PCC 7202). It holds 5 reactions and 7 genes.
The model assigns no subsystems; reactions are grouped by the KEGG pathway of their KEGG reaction, so a group may be only a fragment of its pathway. Arrows are two-way because the pipeline did not curate directions.

- H(+) + beta-D-glucose 6-phosphate(2-) + ADP ⇌ ATP + D-glucopyranose in the intracellular. ATP:D-glucose 6-phosphotransferase (EC 2.7.1.1, 2.7.1.2), encoded by Cyast_1558. KEGG R00299.
- H2O + 1D-myo-inositol 3-phosphate(2-) ⇌ myo-inositol + phosphate in the intracellular. 1D-myo-Inositol 3-phosphate phosphohydrolase (EC 3.1.3.25), encoded by Cyast_0571 or Cyast_1308. KEGG R01187.
- H2O + dTDP-4-dehydro-6-deoxy-alpha-D-glucose ⇌ dTDP-alpha-D-glucose in the intracellular. dTDPglucose 4,6-hydro-lyase (EC 4.2.1.46), encoded by Cyast_0884 or Cyast_2075. KEGG R06513.
- H(+) + diphosphate(3-) + dTDP-alpha-D-glucose ⇌ H(+) + dTTP(3-) + alpha-D-glucose 1-phosphate(2-) in the intracellular. dTTP:alpha-D-glucose-1-phosphate thymidylyltransferase (EC 2.7.7.24, 2.7.7.33), encoded by Cyast_2077. KEGG R02328.
- beta-D-glucose 6-phosphate(2-) ⇌ alpha-D-glucose 1-phosphate(2-) in the intracellular. alpha-D-Glucose 1-phosphate 1,6-phosphomutase (EC 5.4.2.2, 5.4.2.5), encoded by Cyast_2445. KEGG R08639.

Genes: Cyast_1558, Cyast_0571, Cyast_1308, Cyast_0884, Cyast_2075, Cyast_2077, Cyast_2445